Polyisoprenoid biosynthesis

Organism: Cynara cardunculus var. scolymus
Source: Plant Reactome R-CCD-1119367; GO: isoprenoid biosynthetic process (GO:0008299)

Inferred computationally, by protein orthology, from the curated rice pathway; names of forms and residue numbers follow that pathway's proteins.

Part of: Secondary metabolism

Steps (the source gives no order):

Step 1. isopentenyl-diphosphate delta-isomerase
IPPP → DMAPP
Compartment: plastid stroma
Catalysed by: Ccrd_013700, isopentenyl-diphosphate delta-isomerase activity (EC 5.3.3.2)
Where:
  IPPP = isopentenyl diphosphate(3-)
  DMAPP = prenyl diphosphate
Follows, from another pathway: 1-hydroxy-2-methyl-2-(E)-butenyl 4-diphosphate+NAD(P)H+H+->delta3-isopentenyl-PP+NAD(P)++H2O (in Methylerythritol phosphate pathway)

Step 2. a trans-polyisoprenyln-PP+delta3-isopentenyl-PP->a trans-polyisoprenyln-PP+diphosphate
a trans-polyisoprenyln-PP + IPPP → a trans-polyisoprenyln-PP + PPi
Compartment: plastid stroma
Catalysed by: Ccrd_004817, transferase activity, transferring alkyl or aryl (other than methyl) groups (EC 2.5, 2.5.1)

Step 3. di-trans,poly-cis-decaprenylcistransferase
a cis,trans-polyisoprenyln-PP + IPPP → a cis,trans-polyisoprenyln-PP + PPi
Compartment: plastid stroma
Catalysed by: Homologues of dehydrodolichyl diphosphate synthase (LOC_OS07G41680.1), transferase activity, transferring alkyl or aryl (other than methyl) groups (EC 2.5, 2.5.1)
Where:
  Homologues of dehydrodolichyl diphosphate synthase (LOC_OS07G41680.1) = any of Ccrd_016172, Ccrd_018702, Ccrd_025630, Ccrd_012898

Members (6): Ccrd_004817, Ccrd_012898, Ccrd_013700, Ccrd_016172, Ccrd_018702, Ccrd_025630